Pathway: Non-homologous end-joining - Oxalobacter formigenes
KEGG pathway ofo03450
Organism: Oxalobacter formigenes (Prokaryotes > Bacteria > Betaproteobacteria > Oxalobacter)
Derived from the reference map by orthology, which does not show that the pathway is active here.
Class: Genetic Information Processing > Replication and repair

Genes
* BRW83_1413: hypothetical protein [K10979]
* BRW83_1415: hypothetical protein [K01971; EC 6.5.1.1]
